Organism: Citrobacter telavivensis. Proteins placed by automatic annotation (unreviewed entries).

Member: ribonucleoside-diphosphate reductase (EC 1.17.4.1). Genes: nrdF (GBB84_02840, A0A6L5E2V8), nrdE (GBB84_02835, A0A6L5E3C7), nrdA (GBB84_13075, A0A6L5E945)
  a 2'-deoxyribonucleoside 5'-diphosphate + [thioredoxin]-disulfide + H2O = a ribonucleoside 5'-diphosphate + [thioredoxin]-dithiol [RHEA:23252]
Other members. Genes: nrdB (GBB84_13080, A0A6L5E8J9)

Pathway: DNA replication (genetic information processing) in Citrobacter telavivensis.
